Organism: Natrinema salaciae. Proteins placed by automatic annotation (unreviewed entries).

Member: GTP cyclohydrolase IV (EC 3.5.4.39). Genes: mptA (SAMN04489841_2735, A0A1H9JYJ4)
  GTP + H2O = 7,8-dihydroneopterin 2',3'-cyclic phosphate + formate + diphosphate + H(+) [RHEA:25860]
Member: beta-ribofuranosylphenol 5'-phosphate synthase (EC 2.4.2.54). Genes: SAMN04489841_0781 (A0A1H9BKR3)
  5-phospho-alpha-D-ribose 1-diphosphate + 4-hydroxybenzoate + H(+) = 4-(beta-D-ribofuranosyl)phenol 5'-phosphate + CO2 + diphosphate [RHEA:48556]

Pathway: 5,6,7,8-tetrahydromethanopterin biosynthesis (cofactor biosynthesis) in Natrinema salaciae.
